Pyrimidine metabolism in Luteimonas mephitis DSM 12574
Subsystem of EMBL GEMs Luteimonas mephitis DSM 12574, a genome-scale metabolic model of Luteimonas mephitis DSM 12574. It holds 3 reactions and 2 genes.
The model file names no subsystems; reactions are grouped by the subsystem or pathway that their identifiers have in BiGG, VMH, KEGG or MetaCyc, so a group may be only a fragment of its pathway.

1. DCMP deaminase, EC 3.5.4.12
   DCMP + H+ + H2O <-> DUMP + Ammonium  (cytosol)
   Genes: WP_027080698.1

2. DCTP deaminase, EC 3.5.4.13
   CTP + H+ + H2O -> Ammonium + UTP  (cytosol)
   Genes: WP_027079798.1

3. Pyrimidine-nucleoside phosphorylase (cytosine), EC 2.4.2.2
   Cytosine + Alpha-D-Ribose 1-phosphate -> Cytidine + Phosphate  (cytosol)